Organism: Kolteria novifilia. Proteins placed by automatic annotation (unreviewed entries).

Sub-pathway: (S)-malate from fumarate
Step 1 of 1: fumarate hydratase (EC 4.2.1.2). Genes: fumC (Pan216_36080, A0A518B6X8)
  (S)-malate = fumarate + H2O [RHEA:12460]

Sub-pathway: oxaloacetate from (S)-malate (quinone route)
Step 1 of 1: malate dehydrogenase (quinone) (EC 1.1.5.4). Genes: mqo (Pan216_15770, A0A518B191)
  (S)-malate + a quinone = a quinol + oxaloacetate [RHEA:46012]

Sub-pathway: isocitrate from oxaloacetate
Step 1 of 2: citrate synthase (unknown stereospecificity) (EC 2.3.3.16); citrate (Si)-synthase (EC 2.3.3.1). Genes: gltA2 (Pan216_51120, A0A518BBG2)
  oxaloacetate + acetyl-CoA + H2O = citrate + CoA + H(+) [RHEA:16845]
Step 1 of 2: citrate synthase (unknown stereospecificity) (EC 2.3.3.16); citrate (Si)-synthase (EC 2.3.3.1); 2-methylcitrate synthase (EC 2.3.3.5). Genes: prpC (Pan216_35610, A0A518B6V0)
  oxaloacetate + acetyl-CoA + H2O = citrate + CoA + H(+) [RHEA:16845]
  propanoyl-CoA + oxaloacetate + H2O = (2S,3S)-2-methylcitrate + CoA + H(+) [RHEA:23780]
Step 2 of 2: aconitate hydratase (EC 4.2.1.3); 2-methylisocitrate dehydratase (EC 4.2.1.99). Genes: acn (Pan216_13520, A0A518B0L6)
  citrate = D-threo-isocitrate [RHEA:10336]
  (2S,3R)-3-hydroxybutane-1,2,3-tricarboxylate = 2-methyl-cis-aconitate + H2O [RHEA:17941]

Sub-pathway: succinate from succinyl-CoA (ligase route)
Step 1 of 1: succinate--CoA ligase (ADP-forming) (EC 6.2.1.5); succinate--CoA ligase (GDP-forming) (EC 6.2.1.4). Genes: sucC (Pan216_25020, A0A518B3S5), sucD_1 (Pan216_25030, A0A518B3X9)
  succinate + ATP + CoA = succinyl-CoA + ADP + phosphate [RHEA:17661]
  GTP + succinate + CoA = succinyl-CoA + GDP + phosphate [RHEA:22120]

Pathway: tricarboxylic acid cycle (carbohydrate metabolism) in Kolteria novifilia.
